Pathway: Cysteine and methionine metabolism - Microvirga sp. 17 mud 1-3
KEGG pathway miv00270
Organism: Microvirga sp. 17 mud 1-3 (Prokaryotes > Bacteria > Alphaproteobacteria > Microvirga)
The steps and any description are KEGG's general ones. This genome's genes are matched to them by orthology.
Class: Metabolism > Amino acid metabolism

Cysteine biosynthesis, serine => cysteine (module M00021, complete in this genome)
1) L-Serine <=> O-Acetyl-L-serine. L-Serine + Acetyl-CoA <=> O-Acetyl-L-serine + CoA (R00586, EC 2.3.1.30). Catalysed by serine O-acetyltransferase: cysE (C4E04_10875).
2) O-Acetyl-L-serine + Hydrogen sulfide => L-Cysteine. O-Acetyl-L-serine + Hydrogen sulfide <=> L-Cysteine + Acetate (R00897, EC 2.5.1.47). Catalysed by cysteine synthase: C4E04_00280, cysK (C4E04_01655).

Methionine biosynthesis, aspartate => homoserine => methionine (module M00017, partly present)
1) L-Aspartate => 4-Phospho-L-aspartate. ATP + L-Aspartate <=> ADP + 4-Phospho-L-aspartate (R00480, EC 2.7.2.4). Catalysed by aspartate kinase: C4E04_02735.
2) 4-Phospho-L-aspartate => L-Aspartate 4-semialdehyde. L-Aspartate 4-semialdehyde + Orthophosphate + NADP+ <=> 4-Phospho-L-aspartate + NADPH + H+ (R02291, EC 1.2.1.11). Catalysed by aspartate-semialdehyde dehydrogenase: C4E04_19865.
3) L-Aspartate 4-semialdehyde <=> L-Homoserine. Reaction R01773 or R01775. No gene is listed for this step.
4) L-Homoserine <=> O-Succinyl-L-homoserine. Succinyl-CoA + L-Homoserine <=> CoA + O-Succinyl-L-homoserine (R01777, EC 2.3.1.46). Catalysed by homoserine O-acetyltransferase/O-succinyltransferase: C4E04_02595.
5) O-Succinyl-L-homoserine => L-Cystathionine. O-Succinyl-L-homoserine + L-Cysteine <=> L-Cystathionine + Succinate (R03260, EC 2.5.1.48). Catalysed by cystathionine gamma-synthase: C4E04_02660.
6) From the product of step 3: L-Homoserine => O-Phospho-L-homoserine. Reaction R01771. No gene is listed for this step.
7) O-Phospho-L-homoserine => L-Cystathionine. Reaction R13363. No gene is listed for this step.
8) L-Cystathionine => L-Homocysteine. L-Cystathionine + H2O <=> L-Homocysteine + Ammonia + Pyruvate (R01286, EC 4.4.1.13). Catalysed by cysteine-S-conjugate beta-lyase: C4E04_04290, metC (C4E04_11680).
9) L-Homocysteine => L-Methionine. 5-Methyltetrahydrofolate + L-Homocysteine <=> Tetrahydrofolate + L-Methionine (R00946, EC 2.1.1.13). Catalysed by 5-methyltetrahydrofolate--homocysteine methyltransferase: C4E04_06470.

Methionine degradation (module M00035, partly present)
1) L-Methionine => S-Adenosyl-L-methionine. Orthophosphate + Diphosphate + S-Adenosyl-L-methionine <=> ATP + L-Methionine + H2O (R00177, EC 2.5.1.6). Catalysed by S-adenosylmethionine synthetase: C4E04_20125.
2) S-Adenosyl-L-methionine => S-Adenosyl-L-homocysteine. S-Adenosyl-L-methionine + DNA cytosine <=> S-Adenosyl-L-homocysteine + 5-Methylcytosine in DNA (R04858, EC 2.1.1.37). Catalysed by DNA (cytosine-5)-methyltransferase 1: C4E04_11820.
3) S-Adenosyl-L-homocysteine => L-Homocysteine. S-Adenosyl-L-homocysteine + H2O <=> Adenosine + L-Homocysteine (R00192, EC 3.13.2.1). Catalysed by adenosylhomocysteinase: C4E04_19470.
4) L-Serine + L-Homocysteine => L-Cystathionine. Reaction R01290. No gene is listed for this step.

Further reactions
- S-Adenosyl-L-methionine => S-Adenosylmethioninamine. S-Adenosyl-L-methionine + H+ <=> S-Adenosylmethioninamine + CO2 (R00178, EC 4.1.1.50). Catalysed by S-adenosylmethionine decarboxylase: speD (C4E04_00790), speD (C4E04_10510).
- S-Adenosylmethioninamine => 5'-Methylthioadenosine. S-Adenosylmethioninamine + Putrescine <=> 5'-Methylthioadenosine + Spermidine (R01920, EC 2.5.1.16). Catalysed by spermidine synthase: C4E04_00795, C4E04_10505.
- 5'-Methylthioadenosine => 5-Methylthio-D-ribose. 5'-Methylthioadenosine + H2O <=> Adenine + 5-Methylthio-D-ribose (R01401, EC 3.2.2.9). Catalysed by adenosylhomocysteine nucleosidase: mtnN (C4E04_08805).
- 5'-Methylthioadenosine => S-Methyl-5-thio-D-ribose 1-phosphate. 5'-Methylthioadenosine + Orthophosphate <=> Adenine + S-Methyl-5-thio-D-ribose 1-phosphate (R01402, EC 2.4.2.28). Catalysed by 5'-methylthioadenosine phosphorylase: C4E04_05090; purine-nucleoside/S-methyl-5'-thioadenosine phosphorylase / adenosine deaminase: pgeF (C4E04_05225).
- S-Adenosyl-L-homocysteine => S-Ribosyl-L-homocysteine. S-Adenosyl-L-homocysteine + H2O <=> S-Ribosyl-L-homocysteine + Adenine (R00194, EC 3.2.2.9). Catalysed by adenosylhomocysteine nucleosidase: mtnN.
- L-Methionine => Methanethiol. L-Methionine + H2O <=> Methanethiol + Ammonia + 2-Oxobutanoate (R00654, EC 4.4.1.11). Catalysed by methionine-gamma-lyase: C4E04_07765.
- Methanethiol => L-Methionine. O-Acetyl-L-homoserine + Methanethiol <=> L-Methionine + Acetate (R00651, EC 2.5.1.49). Catalysed by O-acetylhomoserine (thiol)-lyase: C4E04_09870.
- L-Homoserine => O-Acetyl-L-homoserine. Acetyl-CoA + L-Homoserine <=> CoA + O-Acetyl-L-homoserine (R01776, EC 2.3.1.31). Catalysed by homoserine O-acetyltransferase/O-succinyltransferase: C4E04_02595.
- O-Acetyl-L-homoserine => L-Homocysteine. O-Acetyl-L-homoserine + Hydrogen sulfide <=> L-Homocysteine + Acetate (R01287, EC 2.5.1.49). Catalysed by O-acetylhomoserine (thiol)-lyase: C4E04_09870.
- O-Acetyl-L-homoserine => L-Homocysteine. O-Acetyl-L-homoserine + Thiosulfate + Thioredoxin + H+ <=> L-Homocysteine + Sulfite + Thioredoxin disulfide + Acetate (R02026). Catalysed by cystathionine gamma-synthase: C4E04_02660; O-acetylhomoserine (thiol)-lyase: C4E04_09870.
- O-Acetyl-L-homoserine => L-Cystathionine. O-Acetyl-L-homoserine + L-Cysteine <=> L-Cystathionine + Acetate (R03217, EC 2.5.1.48). Catalysed by cystathionine gamma-synthase: C4E04_02660.
- O-Succinyl-L-homoserine => 2-Oxobutanoate. O-Succinyl-L-homoserine + H2O <=> 2-Oxobutanoate + Succinate + Ammonia (R00999, EC 2.5.1.48). Catalysed by cystathionine gamma-synthase: C4E04_02660.
- 2-Oxobutanoate <=> (S)-2-Aminobutanoate. (S)-2-Aminobutanoate + 2-Oxoglutarate <=> 2-Oxobutanoate + L-Glutamate (R10991, EC 2.6.1.42). Catalysed by branched-chain amino acid aminotransferase: C4E04_05285, C4E04_13425.
- (S)-2-Aminobutanoate => gamma-L-Glutamyl-L-2-aminobutyrate. ATP + L-Glutamate + (S)-2-Aminobutanoate <=> ADP + Orthophosphate + gamma-L-Glutamyl-L-2-aminobutyrate (R10993, EC 6.3.2.2). Catalysed by glutamate---cysteine ligase: C4E04_15135.
- O-Succinyl-L-homoserine => L-Homocysteine. O-Succinyl-L-homoserine + Hydrogen sulfide <=> L-Homocysteine + Succinate (R01288, EC 2.5.1.48, 2.5.1.-). Catalysed by cystathionine gamma-synthase: C4E04_02660; O-succinylhomoserine sulfhydrylase: metZ (C4E04_16950).
- L-Cysteine <=> Pyruvate. L-Cysteine + H2O <=> Hydrogen sulfide + Pyruvate + Ammonia (R00782, EC 4.4.1.13, 4.4.1.28). Catalysed by cysteine-S-conjugate beta-lyase: C4E04_04290, metC; L-cysteine desulfidase: C4E04_01945.
- 3-Sulfino-L-alanine => 3-Sulfinylpyruvate. 3-Sulfino-L-alanine + 2-Oxoglutarate <=> 3-Sulfinylpyruvate + L-Glutamate (R02619, EC 2.6.1.1). Catalysed by aspartate aminotransferase: C4E04_05440.
- Mercaptopyruvate => Pyruvate. Mercaptopyruvate + Thioredoxin <=> Hydrogen sulfide + Pyruvate + Thioredoxin disulfide (R03105, EC 2.8.1.2). Catalysed by thiosulfate/3-mercaptopyruvate sulfurtransferase: C4E04_11655.
- L-Cysteine <=> Mercaptopyruvate. L-Cysteine + 2-Oxoglutarate <=> Mercaptopyruvate + Glutamate (R00896, EC 2.6.1.1). Catalysed by aspartate aminotransferase: C4E04_05440.
- L-Cysteate <=> 3-Sulfopyruvate. L-Cysteate + 2-Oxoglutarate <=> 3-Sulfopyruvate + L-Glutamate (R02433, EC 2.6.1.1). Catalysed by aspartate aminotransferase: C4E04_05440.
- L-Cysteate => HSO3- + Pyruvate. L-Cysteate + H2O <=> Pyruvate + HSO3- + Ammonia (R07634, EC 4.4.1.25). Catalysed by L-cysteate sulfo-lyase: C4E04_00385.
- D-Cysteine => Pyruvate. D-Cysteine + H2O <=> Hydrogen sulfide + Ammonia + Pyruvate (R01874, EC 4.4.1.15). Catalysed by D-cysteine desulfhydrase: C4E04_04215.
- L-Cystine => Thiocysteine. L-Cystine + H2O <=> Pyruvate + Ammonia + Thiocysteine (R02408, EC 4.4.1.13). Catalysed by cysteine-S-conjugate beta-lyase: C4E04_04290, metC.
- O-Phospho-L-serine <=> 3-Phosphonooxypyruvate. O-Phospho-L-serine + 2-Oxoglutarate <=> 3-Phosphonooxypyruvate + L-Glutamate (R04173, EC 2.6.1.52). Catalysed by phosphoserine aminotransferase: C4E04_17050.
- 3-Phosphonooxypyruvate <=> 3-Phospho-D-glycerate. 3-Phospho-D-glycerate + NAD+ <=> 3-Phosphonooxypyruvate + NADH + H+ (R01513, EC 1.1.1.95). Catalysed by D-3-phosphoglycerate dehydrogenase / 2-oxoglutarate reductase: C4E04_17045.
- O-Phospho-L-serine => L-Cysteine. O-Phospho-L-serine + Hydrogen sulfide <=> L-Cysteine + Orthophosphate (R07274, EC 2.5.1.47). Catalysed by cysteine synthase: C4E04_00280, cysK.
- L-Methionine S-oxide => L-Methionine. L-Methionine + Thioredoxin disulfide + H2O <=> L-Methionine S-oxide + Thioredoxin (R02025, EC 1.8.4.14). Catalysed by L-methionine (R)-S-oxide reductase: C4E04_16400.
- (2R)-3-Sulfolactate <=> 3-Sulfopyruvate. (2R)-3-Sulfolactate + NAD+ <=> 3-Sulfopyruvate + NADH + H+ (R07136, EC 1.1.1.37). Catalysed by malate dehydrogenase: mdh (C4E04_02085).
- D-Cysteate + H2O <=> Pyruvate + HSO3- + Ammonia (R13759). Catalysed by L-cysteate sulfo-lyase: C4E04_00385.

Modules complete in this genome
- Cysteine biosynthesis, serine => cysteine (M00021)
